Tetrahydrofolate interconversion in Methanoculleus taiwanensis

Class: One-carbon metabolism. Proteins placed by automatic annotation (unreviewed entries).

Member: glycine hydroxymethyltransferase (EC 2.1.2.1). Genes: glyA (ABH15_04735, A0A498H3M8)
  (6R)-5,10-methylene-5,6,7,8-tetrahydrofolate + glycine + H2O = (6S)-5,6,7,8-tetrahydrofolate + L-serine [RHEA:15481]
Member: methylenetetrahydrofolate dehydrogenase (NADP(+)) (EC 1.5.1.5); methenyltetrahydrofolate cyclohydrolase (EC 3.5.4.9). Genes: folD (ABH15_04730, A0A498H384)
  (6R)-5,10-methylene-5,6,7,8-tetrahydrofolate + NADP(+) = (6R)-5,10-methenyltetrahydrofolate + NADPH [RHEA:22812]
  (6R)-5,10-methenyltetrahydrofolate + H2O = (6R)-10-formyltetrahydrofolate + H(+) [RHEA:23700]
